L-arginine degradation via ADI pathway in Streptomyces actuosus

Class: Amino-acid degradation. Proteins placed by automatic annotation (unreviewed entries).

Sub-pathway: carbamoyl phosphate from L-arginine
Step 1 of 2: arginine deiminase (EC 3.5.3.6). Genes: arcA (DMT42_29445, A0A2U9PAK8), arcA (DMT42_33775, A0A2U9PE62)
  L-arginine + H2O = L-citrulline + NH4(+) [RHEA:19597]
